Organism: Arabidopsis halleri
Source: PlantRegMap
Method: promoter scan with the factor's binding motif, no further support

Genes with the motif in their promoter (967):
Araha.12871s0001 Araha.0391s0002 Araha.5366s0015 Araha.34640s0002 Araha.8729s0004 Araha.17616s0008 Araha.41851s0001 Araha.69209s0001 Araha.45788s0001 Araha.8008s0006 Araha.9515s0006 Araha.26185s0001 Araha.61402s0001 Araha.6310s0006 Araha.17390s0004 Araha.10844s0002 Araha.25676s0013 Araha.16782s0002 Araha.42136s0002 Araha.2474s0013 Araha.10499s0006 Araha.1988s0001 Araha.7100s0006 Araha.10371s0010 Araha.48848s0001
Araha.1852s0003 Araha.0765s0003 Araha.8331s0001 Araha.34644s0001 Araha.2017s0001 Araha.3093s0020 Araha.1164s0003 Araha.10186s0003 Araha.29531s0010 Araha.31158s0003 Araha.18448s0004 Araha.0188s0001 Araha.10294s0031 Araha.12786s0003 Araha.1831s0001 Araha.11231s0001 Araha.13044s0001 Araha.4531s0011 Araha.15627s0008 Araha.6547s0002 Araha.9216s0003 Araha.12255s0001 Araha.1407s0048 Araha.13125s0002 Araha.6040s0002
Araha.10789s0003 Araha.8674s0013 Araha.35569s0003 Araha.28944s0006 Araha.8409s0011 Araha.13488s0001 Araha.33550s0003 Araha.35580s0010 Araha.47708s0006 Araha.15288s0002 Araha.6970s0013 Araha.8207s0001 Araha.45747s0002 Araha.1610s0007 Araha.32921s0001 Araha.8439s0003 Araha.41861s0001 Araha.0323s0005 Araha.9925s0004 Araha.4857s0001 Araha.0656s0017 Araha.47747s0001 Araha.45874s0001 Araha.12913s0004 Araha.6424s0013
Araha.13331s0003 Araha.1420s0017 Araha.51494s0006 Araha.41179s0003 Araha.16874s0003 Araha.2817s0014 Araha.10122s0002 Araha.24059s0001 Araha.49879s0002 Araha.8200s0004 Araha.37986s0002 Araha.15719s0004 Araha.12397s0011 Araha.9315s0003 Araha.35580s0009 Araha.42469s0001 Araha.8600s0005 Araha.15805s0001 Araha.3451s0020 Araha.19845s0010 Araha.1657s0001 Araha.15732s0004 Araha.4229s0018 Araha.10386s0001 Araha.9694s0001
Araha.7647s0003 Araha.4599s0001 Araha.3597s0017 Araha.7679s0001 Araha.20150s0001 Araha.30213s0001 Araha.37983s0002 Araha.0028s0010 Araha.2816s0005 Araha.1865s0008 Araha.7955s0004 Araha.18756s0012 Araha.7254s0003 Araha.32821s0002 Araha.0765s0004 Araha.4703s0001 Araha.13696s0003 Araha.12033s0001 Araha.30780s0001 Araha.60507s0005 Araha.4069s0001 Araha.7389s0013 Araha.3205s0025 Araha.60068s0002 Araha.8819s0025
Araha.6616s0003 Araha.48580s0001 Araha.1871s0001 Araha.22206s0006 Araha.4229s0015 Araha.8056s0003 Araha.0482s0002 Araha.72187s0001 Araha.14341s0001 Araha.49879s0012 Araha.8614s0010 Araha.6872s0009 Araha.13672s0005 Araha.0858s0007 Araha.65472s0002 Araha.17434s0001 Araha.1946s0001 Araha.48445s0001 Araha.28937s0001 Araha.51008s0001 Araha.5259s0004 Araha.12691s0004 Araha.13116s0004 Araha.0765s0006 Araha.7208s0005
Araha.5499s0001 Araha.9424s0006 Araha.2152s0036 Araha.0881s0002 Araha.2022s0003 Araha.41597s0003 Araha.27964s0001 Araha.1676s0001 Araha.6970s0015 Araha.6121s0001 Araha.28977s0002 Araha.12798s0021 Araha.4744s0008 Araha.39620s0005 Araha.14402s0005 Araha.42531s0001 Araha.22764s0004 Araha.1503s0004 Araha.1089s0008 Araha.1448s0019 Araha.20658s0002 Araha.0661s0002 Araha.3209s0001 Araha.29107s0001 Araha.29161s0006
Araha.14813s0009 Araha.12291s0003 Araha.12420s0006 Araha.5006s0009 Araha.14645s0001 Araha.9358s0001 Araha.22931s0001 Araha.3105s0049 Araha.5485s0009 Araha.8855s0006 Araha.1612s0018 Araha.5054s0002 Araha.39200s0002 Araha.13259s0001 Araha.0395s0008 Araha.10007s0001 Araha.2214s0021 Araha.3287s0007 Araha.49666s0001 Araha.19845s0008 Araha.5052s0008 Araha.14034s0008 Araha.13909s0001 Araha.24867s0003 Araha.8590s0001
Araha.33366s0005 Araha.1101s0009 Araha.39256s0001 Araha.0765s0001 Araha.6970s0010 Araha.14871s0002 Araha.8526s0005 Araha.7955s0013 Araha.12964s0004 Araha.1304s0011 Araha.12619s0012 Araha.9836s0001 Araha.33192s0001 Araha.4706s0026 Araha.6292s0003 Araha.9638s0001 Araha.1448s0014 Araha.13924s0005 Araha.17962s0002 Araha.8443s0001 Araha.4429s0002 Araha.27964s0002 Araha.15429s0008 Araha.3425s0002 Araha.20436s0006
Araha.11492s0007 Araha.23115s0001 Araha.60175s0001 Araha.25787s0001 Araha.7743s0005 Araha.7551s0005 Araha.5078s0002 Araha.36378s0001 Araha.7805s0007 Araha.32691s0001 Araha.15540s0003 Araha.0656s0015 Araha.0689s0010 Araha.9515s0005 Araha.9672s0004 Araha.38479s0002 Araha.49879s0003 Araha.7381s0007 Araha.23423s0001 Araha.1403s0013 Araha.4446s0007 Araha.37601s0003 Araha.56490s0001 Araha.4538s0014 Araha.19287s0004
Araha.4235s0012 Araha.18890s0002 Araha.15205s0002 Araha.6052s0008 Araha.5686s0003 Araha.10004s0004 Araha.9836s0002 Araha.6120s0002 Araha.44131s0001 Araha.26983s0001 Araha.69271s0001 Araha.19087s0004 Araha.0769s0006 Araha.27173s0006 Araha.1420s0014 Araha.3398s0003 Araha.14940s0001 Araha.0276s0003 Araha.15883s0001 Araha.13116s0006 Araha.19779s0002 Araha.21767s0001 Araha.57849s0001 Araha.38345s0001 Araha.9059s0005
Araha.2490s0011 Araha.0097s0001 Araha.33118s0001 Araha.11496s0001 Araha.12397s0007 Araha.4185s0002 Araha.41373s0003 Araha.1682s0009 Araha.2506s0002 Araha.2637s0014 Araha.13125s0003 Araha.2214s0008 Araha.24257s0005 Araha.69440s0003 Araha.1676s0002 Araha.2389s0023 Araha.16313s0002 Araha.3285s0003 Araha.3147s0013 Araha.28244s0002 Araha.31973s0002 Araha.4881s0003 Araha.67914s0001 Araha.27014s0003 Araha.9375s0006
Araha.13143s0003 Araha.17654s0002 Araha.7365s0003 Araha.4056s0023 Araha.26664s0002 Araha.3362s0050 Araha.3105s0053 Araha.5865s0005 Araha.3093s0008 Araha.0173s0012 Araha.40357s0004 Araha.1407s0001 Araha.32804s0004 Araha.17080s0011 Araha.3205s0006 Araha.9515s0003 Araha.5749s0004 Araha.22349s0002 Araha.17027s0002 Araha.11242s0008 Araha.25686s0001 Araha.16481s0001 Araha.20058s0003 Araha.61967s0001 Araha.5353s0002
Araha.38519s0001 Araha.8266s0003 Araha.9214s0002 Araha.7654s0003 Araha.30018s0001 Araha.2901s0008 Araha.6282s0002 Araha.7612s0019 Araha.0602s0002 Araha.2933s0007 Araha.24034s0001 Araha.70708s0001 Araha.3353s0006 Araha.4425s0013 Araha.9617s0010 Araha.63261s0001 Araha.0363s0008 Araha.11513s0001 Araha.49879s0018 Araha.25486s0002 Araha.48576s0001 Araha.40091s0001 Araha.17613s0008 Araha.10643s0019 Araha.46472s0001
Araha.0464s0002 Araha.3789s0002 Araha.9087s0012 Araha.3396s0003 Araha.13672s0017 Araha.14933s0006 Araha.3362s0012 Araha.27339s0001 Araha.28706s0002 Araha.3199s0022 Araha.27367s0001 Araha.11938s0001 Araha.0746s0003 Araha.4820s0018 Araha.3353s0003 Araha.37234s0006 Araha.0018s0025 Araha.30207s0001 Araha.5160s0001 Araha.3055s0007 Araha.10590s0007 Araha.2637s0013 Araha.11658s0006 Araha.20369s0003 Araha.11756s0113
Araha.6834s0001 Araha.4538s0006 Araha.1735s0005 Araha.29284s0008 Araha.24071s0001 Araha.30886s0002 Araha.7254s0008 Araha.59103s0003 Araha.12834s0003 Araha.5680s0001 Araha.2474s0008 Araha.56499s0001 Araha.34731s0001 Araha.11664s0008 Araha.4881s0017 Araha.2965s0006 Araha.2310s0020 Araha.4820s0020 Araha.11492s0016 Araha.25089s0009 Araha.3224s0011 Araha.27544s0005 Araha.1130s0001 Araha.36252s0001 Araha.0529s0013
Araha.26158s0002 Araha.13659s0001 Araha.2556s0005 Araha.47465s0001 Araha.0298s0005 Araha.12605s0012 Araha.2788s0005 Araha.15447s0007 Araha.31537s0001 Araha.42154s0001 Araha.4847s0005 Araha.5353s0004 Araha.6334s0002 Araha.11348s0001 Araha.7551s0008 Araha.2459s0007 Araha.40010s0002 Araha.14813s0016 Araha.9960s0006 Araha.3696s0015 Araha.3842s0010 Araha.21704s0002 Araha.3403s0004 Araha.18914s0001 Araha.18829s0001
Araha.5826s0009 Araha.1138s0023 Araha.6249s0003 Araha.14713s0001 Araha.34948s0001 Araha.3868s0013 Araha.22349s0005 Araha.0509s0002 Araha.22556s0006 Araha.2214s0001 Araha.25827s0003 Araha.47651s0003 Araha.23508s0001 Araha.18658s0004 Araha.1445s0002 Araha.0129s0005 Araha.5777s0004 Araha.16199s0002 Araha.3578s0008 Araha.6205s0001 Araha.25593s0003 Araha.6174s0008 Araha.1407s0034 Araha.6793s0004 Araha.7402s0002
Araha.2120s0004 Araha.5498s0013 Araha.9875s0002 Araha.9157s0003 Araha.9424s0005 Araha.18444s0008 Araha.0443s0007 Araha.2152s0028 Araha.60175s0003 Araha.64657s0001 Araha.25436s0003 Araha.3403s0021 Araha.32804s0002 Araha.0305s0002 Araha.1612s0013 Araha.17879s0005 Araha.11551s0015 Araha.24486s0001 Araha.3403s0035 Araha.6310s0009 Araha.0391s0010 Araha.28487s0002 Araha.28137s0001 Araha.14034s0014 Araha.58605s0001
Araha.3367s0002 Araha.35276s0007 Araha.25827s0001 Araha.49920s0001 Araha.9024s0005 Araha.22034s0001 Araha.9941s0006 Araha.2321s0007 Araha.11116s0003 Araha.12824s0005 Araha.13863s0006 Araha.24175s0001 Araha.18545s0006 Araha.12520s0008 Araha.1742s0006 Araha.2499s0007 Araha.9110s0002 Araha.5644s0009 Araha.0550s0016 Araha.22310s0002 Araha.8317s0001 Araha.10590s0006 Araha.15805s0008 Araha.63487s0002 Araha.7363s0001
Araha.30944s0001 Araha.7837s0017 Araha.2504s0001 Araha.3182s0001 Araha.9369s0002 Araha.6538s0007 Araha.21704s0001 Araha.5843s0005 Araha.4751s0001 Araha.16619s0002 Araha.55613s0001 Araha.24076s0003 Araha.5006s0008 Araha.7025s0001 Araha.1045s0001 Araha.4425s0020 Araha.6938s0002 Araha.3864s0007 Araha.1514s0002 Araha.18407s0001 Araha.12648s0007 Araha.8175s0013 Araha.65472s0001 Araha.14084s0002 Araha.27017s0001
Araha.1503s0014 Araha.39620s0008 Araha.3864s0008 Araha.12133s0007 Araha.5004s0006 Araha.12255s0013 Araha.9740s0001 Araha.21360s0004 Araha.18863s0006 Araha.0620s0006 Araha.17647s0001 Araha.23987s0002 Araha.52896s0001 Araha.30686s0001 Araha.7517s0009 Araha.0501s0003 Araha.3398s0004 Araha.3112s0003 Araha.21886s0001 Araha.18909s0002 Araha.12648s0009 Araha.40374s0004 Araha.20298s0001 Araha.3437s0002 Araha.28327s0002
Araha.1084s0049 Araha.7517s0002 Araha.9515s0002 Araha.2605s0003 Araha.1403s0010 Araha.12073s0005 Araha.3842s0004 Araha.6970s0017 Araha.10723s0006 Araha.27810s0001 Araha.27014s0002 Araha.1264s0005 Araha.15651s0005 Araha.40752s0002 Araha.10341s0001 Araha.9570s0010 Araha.3353s0002 Araha.9110s0003 Araha.15627s0009 Araha.14073s0002 Araha.6040s0005 Araha.7223s0007 Araha.1197s0010 Araha.3353s0005 Araha.11900s0007
Araha.12793s0003 Araha.17306s0004 Araha.8678s0005 Araha.8526s0001 Araha.1407s0029 Araha.16042s0002 Araha.16597s0003 Araha.2415s0005 Araha.3067s0005 Araha.34053s0001 Araha.9450s0003 Araha.70558s0001 Araha.0395s0009 Araha.7846s0001 Araha.56555s0001 Araha.27482s0001 Araha.10914s0010 Araha.19415s0003 Araha.0626s0013 Araha.42538s0001 Araha.51165s0001 Araha.5006s0007 Araha.18479s0008 Araha.6396s0013 Araha.4883s0002
Araha.2561s0009 Araha.27335s0001 Araha.1325s0004 Araha.37601s0002 Araha.12072s0003 Araha.29736s0001 Araha.7955s0008 Araha.14376s0008 Araha.2449s0012 Araha.18459s0016 Araha.12744s0001 Araha.27788s0002 Araha.1871s0006 Araha.2769s0011 Araha.25676s0010 Araha.57496s0004 Araha.28698s0002 Araha.18459s0008 Araha.11864s0001 Araha.27256s0001 Araha.4660s0003 Araha.24861s0001 Araha.57496s0003 Araha.42136s0003 Araha.4512s0002
Araha.19287s0003 Araha.22473s0001 Araha.33991s0002 Araha.0091s0013 Araha.10976s0017 Araha.3365s0001 Araha.2133s0002 Araha.7517s0014 Araha.11630s0007 Araha.20882s0002 Araha.5607s0001 Araha.5498s0007 Araha.5485s0005 Araha.6032s0003 Araha.22350s0003 Araha.2057s0001 Araha.3367s0001 Araha.49774s0001 Araha.17785s0001 Araha.24282s0001 Araha.7188s0009 Araha.5953s0004 Araha.12782s0001 Araha.27810s0003 Araha.4425s0017
Araha.12817s0007 Araha.12821s0004 Araha.3124s0001 Araha.8678s0006 Araha.10835s0003 Araha.31151s0001 Araha.13660s0012 Araha.5599s0011 Araha.10709s0003 Araha.4536s0006 Araha.1062s0002 Araha.4757s0003 Araha.0665s0003 Araha.12125s0001 Araha.0028s0013 Araha.16057s0005 Araha.20098s0001 Araha.12168s0006 Araha.11828s0015 Araha.0650s0024 Araha.29736s0002 Araha.1448s0008 Araha.4429s0001 Araha.59391s0001 Araha.18315s0001
Araha.2878s0024 Araha.10595s0001 Araha.18319s0002 Araha.2232s0006 Araha.6699s0009 Araha.12795s0010 Araha.44080s0002 Araha.35435s0001 Araha.0253s0006 Araha.27964s0003 Araha.61611s0001 Araha.6847s0003 Araha.12581s0006 Araha.64546s0001 Araha.68416s0001 Araha.11084s0002 Araha.8600s0006 Araha.1364s0002 Araha.18435s0001 Araha.21010s0004 Araha.67621s0002 Araha.62932s0001 Araha.4575s0004 Araha.3362s0049 Araha.31151s0002
Araha.4092s0014 Araha.26860s0005 Araha.56939s0001 Araha.14723s0003 Araha.30213s0004 Araha.10517s0001 Araha.2152s0027 Araha.12732s0020 Araha.43003s0001 Araha.6605s0007 Araha.14846s0002 Araha.8056s0002 Araha.11074s0003 Araha.8450s0001 Araha.15973s0002 Araha.10262s0004 Araha.8926s0005 Araha.21076s0001 Araha.1573s0001 Araha.17879s0006 Araha.41098s0001 Araha.5378s0002 Araha.16719s0001 Araha.0687s0003 Araha.26667s0004
Araha.6699s0013 Araha.3112s0007 Araha.4425s0014 Araha.51484s0002 Araha.20362s0001 Araha.15426s0002 Araha.3147s0003 Araha.17613s0001 Araha.4203s0004 Araha.5796s0002 Araha.0897s0005 Araha.12291s0002 Araha.2847s0002 Araha.30133s0004 Araha.4965s0004 Araha.3091s0016 Araha.24158s0008 Araha.1433s0006 Araha.9118s0007 Araha.0746s0005 Araha.6837s0003 Araha.20758s0003 Araha.17633s0001 Araha.28327s0003 Araha.7784s0001
Araha.36143s0003 Araha.6334s0005 Araha.33222s0004 Araha.14547s0001 Araha.6699s0007 Araha.11688s0001 Araha.62291s0001 Araha.52466s0002 Araha.1819s0001 Araha.3284s0010 Araha.16076s0001 Araha.3696s0003 Araha.16110s0007 Araha.8967s0006 Araha.18456s0001 Araha.3144s0001 Araha.3206s0003 Araha.23762s0003 Araha.23617s0001 Araha.1612s0006 Araha.7767s0003 Araha.2832s0003 Araha.4706s0027 Araha.60507s0004 Araha.4249s0008
Araha.21582s0001 Araha.2099s0004 Araha.46505s0001 Araha.0881s0017 Araha.54171s0002 Araha.3539s0023 Araha.7654s0002 Araha.7747s0009 Araha.19926s0006 Araha.6366s0009 Araha.55561s0001 Araha.29195s0001 Araha.4168s0010 Araha.1932s0002 Araha.17796s0001 Araha.12648s0008 Araha.14605s0001 Araha.13525s0004 Araha.0850s0005 Araha.10304s0006 Araha.5366s0014 Araha.20765s0005 Araha.43227s0001 Araha.5101s0003 Araha.22287s0008
Araha.26329s0002 Araha.16488s0007 Araha.45956s0001 Araha.37046s0001 Araha.20460s0002 Araha.2822s0003 Araha.0022s0001 Araha.7068s0001 Araha.1610s0006 Araha.2099s0013 Araha.3273s0001 Araha.50307s0002 Araha.5580s0003 Araha.2120s0005 Araha.34090s0001 Araha.35607s0007 Araha.1589s0002 Araha.11917s0002 Araha.45976s0002 Araha.16829s0003 Araha.7890s0001 Araha.4704s0002 Araha.27670s0001 Araha.30300s0003 Araha.31974s0003
Araha.16573s0002 Araha.2301s0001 Araha.29284s0009 Araha.11782s0005 Araha.24076s0001 Araha.12643s0002 Araha.3199s0023 Araha.52433s0003 Araha.17843s0002 Araha.21982s0001 Araha.38280s0001 Araha.6052s0011 Araha.12798s0019 Araha.4262s0010 Araha.8008s0004 Araha.33216s0003 Araha.1261s0003 Araha.32030s0002 Araha.25131s0001 Araha.37876s0002 Araha.22779s0004 Araha.14540s0001 Araha.45701s0001 Araha.3205s0028 Araha.14721s0001
Araha.1084s0011 Araha.1138s0032 Araha.10656s0007 Araha.33275s0001 Araha.18825s0002 Araha.3451s0021 Araha.16488s0010 Araha.9285s0001 Araha.26942s0009 Araha.1597s0001 Araha.14319s0005 Araha.3284s0018 Araha.0049s0007 Araha.0286s0003 Araha.7528s0002 Araha.12231s0002 Araha.1614s0002 Araha.21076s0004 Araha.14948s0001 Araha.5715s0017 Araha.11325s0004 Araha.27797s0006 Araha.5929s0004 Araha.9642s0002 Araha.3284s0013
Araha.28382s0002 Araha.6929s0001 Araha.15529s0001 Araha.4860s0014 Araha.41952s0001 Araha.2597s0010 Araha.5052s0007 Araha.3093s0006 Araha.25299s0017 Araha.36709s0003 Araha.2822s0002 Araha.13676s0002 Araha.10643s0018 Araha.26186s0006 Araha.36504s0001 Araha.4309s0009 Araha.0425s0013 Araha.35673s0005 Araha.4917s0001 Araha.6780s0003 Araha.7329s0003 Araha.4203s0002 Araha.56292s0001 Araha.2321s0004 Araha.18948s0002
Araha.5273s0001 Araha.3783s0001 Araha.1782s0002 Araha.4425s0006 Araha.3224s0012 Araha.0049s0014 Araha.5597s0005 Araha.15123s0001 Araha.9576s0004 Araha.10007s0003 Araha.67155s0001 Araha.17635s0001 Araha.8200s0003 Araha.12210s0012 Araha.2816s0002 Araha.2292s0010 Araha.4882s0001 Araha.35673s0003 Araha.58074s0001 Araha.13949s0011 Araha.4092s0021 Araha.59708s0001 Araha.22411s0001 Araha.9197s0002 Araha.6997s0005
Araha.36627s0003 Araha.0306s0008 Araha.54390s0002 Araha.9810s0004 Araha.0802s0001 Araha.45099s0001 Araha.6174s0031 Araha.7989s0008 Araha.5618s0005 Araha.42661s0001 Araha.6928s0003 Araha.10539s0003 Araha.4010s0003 Araha.1832s0001 Araha.14782s0003 Araha.26377s0001 Araha.71256s0001 Araha.12397s0021 Araha.1403s0015 Araha.0513s0004 Araha.9431s0001 Araha.4429s0005 Araha.9823s0001 Araha.1542s0005 Araha.3353s0001
Araha.4599s0002 Araha.6467s0017 Araha.32630s0001 Araha.30054s0001 Araha.28327s0001 Araha.23511s0001 Araha.0661s0012 Araha.56816s0002 Araha.35673s0002 Araha.32635s0001 Araha.7189s0003 Araha.10766s0010 Araha.16377s0001 Araha.1138s0024 Araha.7961s0001 Araha.8952s0005 Araha.1272s0002

Regulon: Araha.1505s0004 targets
